# Aminoacyl-tRNA biosynthesis - Paraburkholderia edwinii
KEGG pathway pew00970
Organism: Paraburkholderia edwinii (Prokaryotes > Bacteria > Betaproteobacteria > Paraburkholderia)
Genes are placed on KEGG's reference pathway by orthology. The organism may not use every step.
Class: Genetic Information Processing > Translation

Reactions
  L-Tyrosine => L-Tyrosyl-tRNA(Tyr). ATP + L-Tyrosine + tRNA(Tyr) <=> AMP + Diphosphate + L-Tyrosyl-tRNA(Tyr) (R02918, EC 6.1.1.1). Catalysed by tyrosyl-tRNA synthetase: tyrS (KZJ38_04480).
  L-Alanine => L-Alanyl-tRNA. ATP + L-Alanine + tRNA(Ala) <=> AMP + Diphosphate + L-Alanyl-tRNA (R03038, EC 6.1.1.7). Catalysed by alanyl-tRNA synthetase: alaS (KZJ38_07880).
  L-Arginine => L-Arginyl-tRNA(Arg). ATP + L-Arginine + tRNA(Arg) <=> AMP + Diphosphate + L-Arginyl-tRNA(Arg) (R03646, EC 6.1.1.19). Catalysed by arginyl-tRNA synthetase: argS (KZJ38_21785).
  L-Asparaginyl-tRNA(Asn) => L-Aspartyl-tRNA(Asn). L-Asparaginyl-tRNA(Asn) + L-Glutamate + Orthophosphate + ADP <=> L-Aspartyl-tRNA(Asn) + L-Glutamine + ATP + H2O (R04212, EC 6.3.5.6). Catalysed by aspartyl-tRNA(Asn)/glutamyl-tRNA(Gln) amidotransferase subunit A: gatA (KZJ38_00665), KZJ38_02525, KZJ38_06305, KZJ38_31735, KZJ38_34935, KZJ38_34950, KZJ38_35770; aspartyl-tRNA(Asn)/glutamyl-tRNA(Gln) amidotransferase subunit B: gatB (KZJ38_00660); aspartyl-tRNA(Asn)/glutamyl-tRNA(Gln) amidotransferase subunit C: gatC (KZJ38_00670).
  L-Cysteine => L-Cysteinyl-tRNA(Cys). ATP + L-Cysteine + tRNA(Cys) <=> AMP + Diphosphate + L-Cysteinyl-tRNA(Cys) (R03650, EC 6.1.1.16). Catalysed by cysteinyl-tRNA synthetase: cysS (KZJ38_13840).
  L-Glutamine => Glutaminyl-tRNA. ATP + L-Glutamine + tRNA(Gln) <=> AMP + Diphosphate + Glutaminyl-tRNA (R03652, EC 6.1.1.18). Catalysed by glutaminyl-tRNA synthetase: KZJ38_07855.
  Glutaminyl-tRNA => L-Glutamyl-tRNA(Gln). Glutaminyl-tRNA + L-Glutamate + Orthophosphate + ADP <=> L-Glutamyl-tRNA(Gln) + L-Glutamine + ATP + H2O (R03905, EC 6.3.5.7). Catalysed by aspartyl-tRNA(Asn)/glutamyl-tRNA(Gln) amidotransferase subunit A: gatA, KZJ38_02525, KZJ38_06305, KZJ38_31735, KZJ38_34935, KZJ38_34950, KZJ38_35770; aspartyl-tRNA(Asn)/glutamyl-tRNA(Gln) amidotransferase subunit B: gatB; aspartyl-tRNA(Asn)/glutamyl-tRNA(Gln) amidotransferase subunit C: gatC.
  Glycine => Glycyl-tRNA(Gly). ATP + Glycine + tRNA(Gly) <=> AMP + Diphosphate + Glycyl-tRNA(Gly) (R03654, EC 6.1.1.14). Catalysed by glycyl-tRNA synthetase alpha chain: glyQ (KZJ38_20660); glycyl-tRNA synthetase beta chain: glyS (KZJ38_20665).
  L-Histidine => L-Histidyl-tRNA(His). ATP + L-Histidine + tRNA(His) <=> AMP + Diphosphate + L-Histidyl-tRNA(His) (R03655, EC 6.1.1.21). Catalysed by histidyl-tRNA synthetase: hisS (KZJ38_13990).
  L-Isoleucine => L-Isoleucyl-tRNA(Ile). ATP + L-Isoleucine + tRNA(Ile) <=> AMP + Diphosphate + L-Isoleucyl-tRNA(Ile) (R03656, EC 6.1.1.5). Catalysed by isoleucyl-tRNA synthetase: ileS (KZJ38_19595).
  L-Leucine => L-Leucyl-tRNA. ATP + L-Leucine + tRNA(Leu) <=> AMP + Diphosphate + L-Leucyl-tRNA (R03657, EC 6.1.1.4). Catalysed by leucyl-tRNA synthetase: leuS (KZJ38_04315).
  L-Lysine => L-Lysyl-tRNA. ATP + L-Lysine + tRNA(Lys) <=> AMP + Diphosphate + L-Lysyl-tRNA (R03658, EC 6.1.1.6). Catalysed by lysyl-tRNA synthetase, class II: lysS (KZJ38_14160).
  L-Methionine => L-Methionyl-tRNA. ATP + L-Methionine + tRNA(Met) <=> AMP + Diphosphate + L-Methionyl-tRNA (R03659, EC 6.1.1.10). Catalysed by methionyl-tRNA synthetase: metG (KZJ38_15455), KZJ38_25205.
  L-Methionyl-tRNA + 10-Formyltetrahydrofolate <=> Tetrahydrofolate + N-Formylmethionyl-tRNA (R03940, EC 2.1.2.9). Catalysed by methionyl-tRNA formyltransferase: fmt (KZJ38_00760), KZJ38_01900, KZJ38_09965, KZJ38_31985.
  L-Phenylalanine => L-Phenylalanyl-tRNA(Phe). ATP + L-Phenylalanine + tRNA(Phe) <=> AMP + Diphosphate + L-Phenylalanyl-tRNA(Phe) (R03660, EC 6.1.1.20). Catalysed by phenylalanyl-tRNA synthetase alpha chain: pheS (KZJ38_14765); phenylalanyl-tRNA synthetase beta chain: pheT (KZJ38_14760).
  L-Proline => L-Prolyl-tRNA(Pro). ATP + L-Proline + tRNA(Pro) <=> AMP + Diphosphate + L-Prolyl-tRNA(Pro) (R03661, EC 6.1.1.15). Catalysed by prolyl-tRNA synthetase: KZJ38_04010.
  L-Serine => L-Seryl-tRNA(Ser). ATP + L-Serine + tRNA(Ser) <=> AMP + Diphosphate + L-Seryl-tRNA(Ser) (R03662, EC 6.1.1.11). Catalysed by seryl-tRNA synthetase: serS (KZJ38_05835).
  L-Threonine => L-Threonyl-tRNA(Thr). ATP + L-Threonine + tRNA(Thr) <=> AMP + Diphosphate + L-Threonyl-tRNA(Thr) (R03663, EC 6.1.1.3). Catalysed by threonyl-tRNA synthetase: thrS (KZJ38_14785).
  L-Tryptophan => L-Tryptophanyl-tRNA(Trp). ATP + L-Tryptophan + tRNA(Trp) <=> AMP + Diphosphate + L-Tryptophanyl-tRNA(Trp) (R03664, EC 6.1.1.2). Catalysed by tryptophanyl-tRNA synthetase: KZJ38_14040.
  L-Valine => L-Valyl-tRNA(Val). ATP + L-Valine + tRNA(Val) <=> AMP + Diphosphate + L-Valyl-tRNA(Val) (R03665, EC 6.1.1.9). Catalysed by valyl-tRNA synthetase: KZJ38_07985.
  L-Aspartate => L-Aspartyl-tRNA(Asp). tRNA(Asp) + L-Aspartate + ATP <=> L-Aspartyl-tRNA(Asp) + Diphosphate + AMP (R05577, EC 6.1.1.12). Catalysed by aspartyl-tRNA synthetase: aspS (KZJ38_20790).
  L-Glutamate => L-Glutamyl-tRNA(Glu). tRNA(Glu) + L-Glutamate + ATP <=> L-Glutamyl-tRNA(Glu) + Diphosphate + AMP (R05578, EC 6.1.1.17). Catalysed by glutamyl-tRNA synthetase: gltX (KZJ38_13770).
  L-Serine => L-Seryl-tRNA(Sec). ATP + L-Serine + tRNA(Sec) <=> AMP + Diphosphate + L-Seryl-tRNA(Sec) (R08218, EC 6.1.1.11). Catalysed by seryl-tRNA synthetase: serS.
  L-Seryl-tRNA(Sec) => L-Selenocysteinyl-tRNA(Sec). L-Seryl-tRNA(Sec) + Selenophosphoric acid <=> L-Selenocysteinyl-tRNA(Sec) + Orthophosphate (R08219, EC 2.9.1.1). Catalysed by L-seryl-tRNA(Ser) seleniumtransferase: selA (KZJ38_26540).

Other genes on the map
  KZJ38_13765: tRNA-Ala [K14218]
  KZJ38_02840: tRNA-Ala [K14218]
  KZJ38_03785: tRNA-Ala [K14218]
  KZJ38_08530: tRNA-Ala [K14218]
  KZJ38_30350: tRNA-Ala [K14218]
  KZJ38_00300: tRNA-Ala [K14218]
  KZJ38_06060: tRNA-Arg [K14219]
  KZJ38_06065: tRNA-Arg [K14219]
  KZJ38_01815: tRNA-Arg [K14219]
  KZJ38_15175: tRNA-Arg [K14219]
  KZJ38_07805: tRNA-Arg [K14219]
  KZJ38_06770: tRNA-Asn [K14220]
  KZJ38_06775: tRNA-Asn [K14220]
  KZJ38_13655: tRNA-Asp [K14221]
  KZJ38_10450: tRNA-Asp [K14221]
  KZJ38_13665: tRNA-Asp [K14221]
  KZJ38_07025: tRNA-Cys [K14222]
  KZJ38_21135: tRNA-Gln [K14223]
  KZJ38_13660: tRNA-Glu [K14224]
  KZJ38_13670: tRNA-Glu [K14224]
  KZJ38_07015: tRNA-Gly [K14225]
  KZJ38_07020: tRNA-Gly [K14225]
  KZJ38_02860: tRNA-Gly [K14225]
  KZJ38_19430: tRNA-Gly [K14225]
  KZJ38_09760: tRNA-His [K14226]
  KZJ38_02835: tRNA-Ile [K14227]
  KZJ38_03780: tRNA-Ile [K14227]
  KZJ38_08525: tRNA-Ile [K14227]
  KZJ38_30345: tRNA-Ile [K14227]
  KZJ38_19460: tRNA-Leu [K14228]
  KZJ38_09505: tRNA-Leu [K14228]
  KZJ38_09510: tRNA-Leu [K14228]
  KZJ38_08335: tRNA-Leu [K14228]
  KZJ38_10390: tRNA-Leu [K14228]
  KZJ38_05075: tRNA-Lys [K14229]
  KZJ38_11685: tRNA-Lys [K14229]
  KZJ38_00815: tRNA-Lys [K14229]
  KZJ38_09665: tRNA-Met [K14230]
  KZJ38_14330: tRNA-Met [K14230]
  KZJ38_20325: tRNA-Met [K14230]
  KZJ38_00725: tRNA-Phe [K14231]
  KZJ38_03970: tRNA-Pro [K14232]
  KZJ38_14745: tRNA-Pro [K14232]
  KZJ38_07755: tRNA-Pro [K14232]
  KZJ38_13815: tRNA-Ser [K14233]
  KZJ38_08720: tRNA-Ser [K14233]
  KZJ38_05840: tRNA-Ser [K14233]
  KZJ38_06015: tRNA-Ser [K14233]
  KZJ38_06125: tRNA-Thr [K14234]
  KZJ38_02865: tRNA-Thr [K14234]
  KZJ38_03420: tRNA-Thr [K14234]
  KZJ38_02875: tRNA-Trp [K14235]
  KZJ38_02855: tRNA-Tyr [K14236]
  KZJ38_10445: tRNA-Val [K14237]
  KZJ38_07605: tRNA-Val [K14237]
  KZJ38_14790: tRNA-Val [K14237]
  KZJ38_26550: tRNA-Sec [K14238]
